DNA replication - Legionella pneumophila Corby
KEGG pathway lpc03030
Organism: Legionella pneumophila Corby (Prokaryotes > Bacteria > other Gammaproteobacteria > Legionella)
Projected from a reference pathway through KEGG orthologs, so not all of it need apply to this organism.
Class: Genetic Information Processing > Replication and repair

Genes:
  dnaQ (LPC_0800): DNA polymerase III, epsilon subunit [K02342; EC 2.7.7.7]
  dnaE (LPC_2325): DNA polymerase III, alpha subunit [K02337; EC 2.7.7.7]
  dnaZX (LPC_3037): DNA polymerase III subunits gamma and tau [K02343; EC 2.7.7.7]
  holB (LPC_0816): DNA polymerase III, delta prime subunit [K02341; EC 2.7.7.7]
  holA (LPC_0762): DNA polymerase III, delta subunit [K02340; EC 2.7.7.7]
  holC (LPC_0509): DNA polymerase III, chi subunit [K02339; EC 2.7.7.7]
  dnaN (LPC_0002): DNA polymerase III beta chain [K02338; EC 2.7.7.7]
  dnaB (LPC_2555): replicative DNA helicase [K02314; EC 5.6.2.3]
  dnaG (LPC_1829): DNA primase DnaG [K02316; EC 2.7.7.101]
  LPC_2310: single strand DNA binding protein [K03111]
  ssb (LPC_2988): Single-strand binding protein (SSB) (Helix-destabilizing protein) [K03111]
  LPC_0799: hypothetical protein [K03469; EC 3.1.26.4]
  rnhB (LPC_0789): ribonuclease HII [K03470; EC 3.1.26.4]
  polA (LPC_0118): DNA polymerase I [K02335; EC 2.7.7.7]
  lig (LPC_2329): DNA ligase [K01972; EC 6.5.1.2]
